Pathway: Methane metabolism - Filimonas lacunae
KEGG pathway fln00680
Organism: Filimonas lacunae (Prokaryotes > Bacteria > Bacteroidota > Filimonas)
The steps and any description are KEGG's general ones. This genome's genes are matched to them by orthology.
Class: Metabolism > Energy metabolism

[Formaldehyde assimilation, ribulose monophosphate pathway (module M00345, complete in this genome)]
1) D-Ribulose 5-phosphate + Formaldehyde <=> D-arabino-Hex-3-ulose 6-phosphate (R05338, EC 4.1.2.43). Catalysed by 3-hexulose-6-phosphate synthase: FLA_3348.
2) D-arabino-Hex-3-ulose 6-phosphate <=> D-Fructose 6-phosphate (R05339, EC 5.3.1.27). Catalysed by 6-phospho-3-hexuloisomerase: FLA_3347.
3) D-Fructose 6-phosphate => D-Fructose 1,6-bisphosphate. ATP + D-Fructose 6-phosphate <=> ADP + D-Fructose 1,6-bisphosphate (R00756, EC 2.7.1.11). Catalysed by 6-phosphofructokinase 1: FLA_1211; 6-phosphofructokinase 2: FLA_2886.
4) D-Fructose 1,6-bisphosphate <=> D-Glyceraldehyde 3-phosphate. D-Fructose 1,6-bisphosphate <=> Glycerone phosphate + D-Glyceraldehyde 3-phosphate (R01068, EC 4.1.2.13). Catalysed by fructose-bisphosphate aldolase, class II: FLA_1770; fructose-bisphosphate aldolase, class I: FLA_0788.

[Coenzyme M biosynthesis (module M00358, partly present)]
1) Phosphoenolpyruvate => (2R)-O-Phospho-3-sulfolactate. (2R)-O-Phospho-3-sulfolactate <=> Sulfite + Phosphoenolpyruvate (R07476, EC 4.4.1.19). Catalysed by phosphosulfolactate synthase: FLA_0115.
2) (2R)-O-Phospho-3-sulfolactate => (2R)-3-Sulfolactate. (2R)-O-Phospho-3-sulfolactate + H2O <=> (2R)-3-Sulfolactate + Orthophosphate (R05789, EC 3.1.3.71). Catalysed by 2-phosphosulfolactate phosphatase: FLA_5684.
3) (2R)-3-Sulfolactate => 3-Sulfopyruvate. (2R)-3-Sulfolactate + NAD+ <=> 3-Sulfopyruvate + NADH + H+ (R07136, EC 1.1.1.37). Catalysed by malate dehydrogenase: FLA_4669.
4) 3-Sulfopyruvate => Sulfoacetaldehyde. Reaction R05774. No gene is listed for this step.
5) Sulfoacetaldehyde => Coenzyme M. Reaction R09153. No gene is listed for this step.

[Serine biosynthesis, glycerate-3P => serine (module M00020, partly present)]
1) 3-Phospho-D-glycerate => 3-Phosphonooxypyruvate. 3-Phospho-D-glycerate + NAD+ <=> 3-Phosphonooxypyruvate + NADH + H+ (R01513, EC 1.1.1.95). Catalysed by D-3-phosphoglycerate dehydrogenase / 2-oxoglutarate reductase: FLA_2086, FLA_5197.
2) 3-Phosphonooxypyruvate => O-Phospho-L-serine. O-Phospho-L-serine + 2-Oxoglutarate <=> 3-Phosphonooxypyruvate + L-Glutamate (R04173, EC 2.6.1.52). Catalysed by phosphoserine aminotransferase: FLA_6071.
3) O-Phospho-L-serine => L-Serine. Reaction R00582. No gene is listed for this step.

[Further reactions]
* Glycine => L-Serine. 5,10-Methylenetetrahydrofolate + Glycine + H2O <=> Tetrahydrofolate + L-Serine (R00945, EC 2.1.2.1). Catalysed by glycine hydroxymethyltransferase: FLA_6431.
* 2-Phospho-D-glycerate <=> Phosphoenolpyruvate. 2-Phospho-D-glycerate <=> Phosphoenolpyruvate + H2O (R00658, EC 4.2.1.11). Catalysed by enolase 1/2/3: FLA_6110.
* Phosphoenolpyruvate => Oxaloacetate. Orthophosphate + Oxaloacetate <=> H2O + Phosphoenolpyruvate + CO2 (R00345, EC 4.1.1.31). Catalysed by phosphoenolpyruvate carboxylase: FLA_0616.
* Oxaloacetate => (S)-Malate. (S)-Malate + NAD+ <=> Oxaloacetate + NADH + H+ (R00342, EC 1.1.1.37). Catalysed by malate dehydrogenase: FLA_4669.
* Coenzyme M 7-mercaptoheptanoylthreonine-phosphate heterodisulfide => Coenzyme B + Coenzyme M. Coenzyme M 7-mercaptoheptanoylthreonine-phosphate heterodisulfide + Dihydromethanophenazine <=> Coenzyme B + Coenzyme M + Methanophenazine (R04540, EC 1.8.98.1). Catalysed by heterodisulfide reductase subunit D: FLA_3557.
* Acetate <=> Acetyl phosphate. ATP + Acetate <=> ADP + Acetyl phosphate (R00315, EC 2.7.2.1). Catalysed by acetate kinase: FLA_3925.
* Acetate <=> Acetyl-CoA. ATP + Acetate + CoA <=> AMP + Diphosphate + Acetyl-CoA (R00235, EC 6.2.1.1). Catalysed by acetyl-CoA synthetase: FLA_5345.
* D-Fructose 1,6-bisphosphate => D-Fructose 6-phosphate. D-Fructose 1,6-bisphosphate + H2O <=> D-Fructose 6-phosphate + Orthophosphate (R00762, EC 3.1.3.11). Catalysed by fructose-1,6-bisphosphatase I: FLA_1711, FLA_0614.
* L-Serine => 5,10-Methylenetetrahydromethanopterin. L-Serine + 5,6,7,8-Tetrahydromethanopterin <=> 5,10-Methylenetetrahydromethanopterin + Glycine + H2O (R09099, EC 2.1.2.1). Catalysed by glycine hydroxymethyltransferase: FLA_6431.
* 2-Phospho-D-glycerate <=> 3-Phospho-D-glycerate (R01518, EC 5.4.2.11, 5.4.2.12). Catalysed by 2,3-bisphosphoglycerate-dependent phosphoglycerate mutase: FLA_0296; 2,3-bisphosphoglycerate-independent phosphoglycerate mutase: FLA_6192.
* Pyruvate => Phosphoenolpyruvate. ATP + Pyruvate + H2O <=> AMP + Phosphoenolpyruvate + Orthophosphate (R00199, EC 2.7.9.2). Catalysed by pyruvate, water dikinase: FLA_3592.

[Modules complete in this genome]
* Formaldehyde assimilation, ribulose monophosphate pathway (M00345)
